XMP biosynthesis via salvage pathway in Paenibacillus thalictri

Class: Purine metabolism. Proteins placed by automatic annotation (unreviewed entries).

Sub-pathway: XMP from xanthine
Step 1 of 1: xanthine phosphoribosyltransferase (EC 2.4.2.22). Genes: xpt (EYB31_26415, A0A4Q9DKG6), xpt (EYB31_17635, A0A4Q9DSJ5)
  XMP + diphosphate = xanthine + 5-phospho-alpha-D-ribose 1-diphosphate [RHEA:10800]
